A KEGG organism pathway
Organism: Salinimonas marina (Prokaryotes > Bacteria > other Gammaproteobacteria > Salinimonas)
The steps and any description are KEGG's general ones. This genome's genes are matched to them by orthology.
Only part of this genome's gene assignments is listed here.

## Interactions and regulation (reference wiring, genes placed by orthology)
Orthophosphate is linked to phoR (relation type not given).
phoR activates phoB by phosphorylation.
phoB induces expression of IT774_04425 [ALP] group (IT774_04425 [ALP], IT774_11040 [ALP], IT774_11045 [ALP], IT774_13450 [ALP]).
Potassium cation is linked to envZ (relation type not given).
L-Noradrenaline/L-Adrenaline activates IT774_02855 [qseC].
IT774_02855 [qseC] activates IT774_02860 [qseB] by phosphorylation.
IT774_02860 [qseB] induces expression of IT774_12390 [fliC]/IT774_12485 [fliC], IT774_12280 [fliA] and pomA.
Ubiquinone/Menaquinone/2-Demethylmenaquinone inhibits arcB.
Nitrogen is linked to glnL (relation type not given).
glnL activates glnG by phosphorylation.
glnG induces expression of glnA.
L-Noradrenaline/L-Adrenaline is linked to IT774_02855 [qseC] (relation type not given).
IT774_02855 [qseC] indirectly activates IT774_11355 [glrK].
IT774_11355 [glrK] activates IT774_11345 [glrR] by phosphorylation.
The complex of IT774_12265 [cheA] + IT774_06050 [mcp]/IT774_13010 [mcp] activates IT774_12260 [cheB]/IT774_14430 [cheBR] by phosphorylation.
IT774_12260 [cheB]/IT774_14430 [cheBR] inhibits IT774_06050 [mcp]/IT774_13010 [mcp] by demethylation.
IT774_12565 [cheR]/IT774_14430 [cheBR] activates IT774_06050 [mcp]/IT774_13010 [mcp] by methylation.
flgM inhibits IT774_12280 [fliA].

## Genes
IT774_15160: NAD-dependent malic enzyme [K00027; EC 1.1.1.38]
ccoN (IT774_07960): cytochrome-c oxidase, cbb3-type subunit I [K00404; EC 7.1.1.9]
ccoO (IT774_07955): cytochrome c oxidase cbb3-type subunit II [K00405]
ccoP (IT774_07945): cytochrome c oxidase cbb3-type subunit III [K00406]
petA (IT774_13795): ubiquinol-cytochrome c reductase iron-sulfur subunit [K00411; EC 7.1.1.8]
IT774_01645: cytochrome ubiquinol oxidase subunit I [K00425; EC 7.1.1.7]
IT774_01640: cytochrome d ubiquinol oxidase subunit II [K00426; EC 7.1.1.7]
IT774_12565: protein-glutamate O-methyltransferase CheR [K00575; EC 2.1.1.80]
glnD (IT774_12750): [protein-PII] uridylyltransferase [K00990; EC 2.7.7.59]
IT774_04425: alkaline phosphatase [K01077; EC 3.1.3.1]
IT774_11040: alkaline phosphatase [K01077; EC 3.1.3.1]
IT774_11045: alkaline phosphatase [K01077; EC 3.1.3.1]
IT774_13450: alkaline phosphatase [K01077; EC 3.1.3.1]
wecB (IT774_01810): UDP-N-acetylglucosamine 2-epimerase (non-hydrolyzing) [K01791; EC 5.1.3.14]
glnA (IT774_03025): glutamate--ammonia ligase [K01915; EC 6.3.1.2]
IT774_04085: polysaccharide export protein [K01991]
IT774_16250: COX15/CtaA family protein [K02259; EC 1.17.99.9]
dnaA (IT774_16685): chromosomal replication initiator protein [K02313]
flgM (IT774_12580): negative regulator of flagellin synthesis FlgM [K02398]
IT774_12280: RNA polymerase sigma factor FliA [K02405]
IT774_12390: flagellin [K02406]
IT774_12485: flagellin FliC [K02406]
wecC (IT774_01815): UDP-N-acetyl-D-mannosamine dehydrogenase [K02472; EC 1.1.1.336]
pomA (IT774_05350): flagellar motor protein PomA [K02556]
IT774_06050: methyl-accepting chemotaxis protein [K03406]
IT774_13010: methyl-accepting chemotaxis protein [K03406]
IT774_12265: chemotaxis protein CheA [K03407; EC 2.7.13.3]
IT774_12260: chemotaxis response regulator protein-glutamate methylesterase [K03412; EC 3.1.1.61, 3.5.1.44]
csrA (IT774_07515): carbon storage regulator [K03563]
csrA (IT774_12165): carbon storage regulator [K03563]
uraH (IT774_10145): hydroxyisourate hydrolase [K07127; EC 3.5.2.17]
msrP (IT774_09255): methionine sulfoxide reductase catalytic subunit [K07147; EC 1.8.-.-]
IT774_11790: FecR domain-containing protein [K07165]
phoR (IT774_14020): phosphate regulon sensor histidine kinase PhoR [K07636; EC 2.7.13.3]
envZ (IT774_15960): two-component system sensor histidine kinase EnvZ [K07638; EC 2.7.13.3]
IT774_15085: HAMP domain-containing protein [K07640; EC 2.7.13.3]
IT774_02855: sensor histidine kinase N-terminal domain-containing protein [K07645; EC 2.7.13.3]
arcB (IT774_03190): aerobic respiration two-component sensor histidine kinase ArcB [K07648; EC 2.7.13.3]
phoB (IT774_14025): two-component system, OmpR family, phosphate regulon response regulator PhoB [K07657]
IT774_02860: response regulator transcription factor [K07666]
uvrY (IT774_07385): two-component system, NarL family, invasion response regulator UvrY [K07689]
glnL (IT774_03015): nitrogen regulation protein NR(II) [K07708; EC 2.7.13.3]
IT774_11355: HAMP domain-containing histidine kinase [K07711; EC 2.7.13.3]
glnG (IT774_03010): two-component system, NtrC family, nitrogen regulation response regulator GlnG [K07712]
IT774_11345: sigma 54-interacting transcriptional regulator [K07715]
IT774_14515: efflux RND transporter permease subunit [K07787]
IT774_14505: TolC family protein [K07796]
IT774_14510: efflux RND transporter periplasmic adaptor subunit [K07798]
IT774_11595: ABC transporter permease [K09696]
IT774_11600: ATP-binding cassette domain-containing protein [K09697; EC 7.2.2.4]
IT774_12380: HAMP domain-containing histidine kinase [K10942; EC 2.7.13.3]
tolC (IT774_14460): outer membrane channel protein TolC [K12340]
IT774_14430: EAL domain-containing protein [K13924; EC 2.1.1.80, 3.1.1.61]
IT774_01700: response regulator [K20974; EC 2.7.13.3]
IT774_03930: response regulator [K20974; EC 2.7.13.3]

The pathway described above: Two-component system - Salinimonas marina
KEGG pathway smaa02020
Class: Environmental Information Processing > Signal transduction
